# Cellular respiration > oxidative phosphorylation > cytochrome c oxidase complex > accessory assembly components > component SURF1

Organism: Helianthus annuus
Source: MapMan bin assignment (PLAZA 5.0)

Genes assigned to this bin (1):
- HanXRQChr06g0178071

Identifier: 2.4.5.2.8
Parent bin: Cellular respiration > oxidative phosphorylation > cytochrome c oxidase complex > accessory assembly components
